Organism: Cardamine hirsuta
Source: MapMan bin assignment (PLAZA 5.0)

Genes assigned to this bin (9):
CARHR261580, CARHR270270, CARHR066520, CARHR233580, CARHR237710, CARHR018940, CARHR041820, CARHR097120, CARHR080740

MapMan bin: Protein modification > phosphorylation > STE protein kinase superfamily > protein kinase (MAPKK)
Identifier: 18.4.2.1
Parent bin: Protein modification > phosphorylation > STE protein kinase superfamily
